Tetrahydrobiopterin biosynthesis in Rhodotorula taiwanensis

Class: Cofactor biosynthesis. Proteins placed by automatic annotation (unreviewed entries).

Other members. Genes: BMF94_6293 (A0A2S5B1Q1)
